MapMan bin: Protein biosynthesis > organelle machinery > mitochondrial ribosome > large ribosomal subunit proteome > component mtRPL36
Species: Physcomitrium patens
Database: MapMan bin assignment (PLAZA 5.0)
Identifier: 17.7.1.1.29
Parent bin: Protein biosynthesis > organelle machinery > mitochondrial ribosome > large ribosomal subunit proteome

Genes assigned to this bin (1):
- LOC112292732 (uncharacterized LOC112292732)
